Organism: Paracidovorax valerianellae. Proteins placed by automatic annotation (unreviewed entries).

Sub-pathway: L-serine from 3-phospho-D-glycerate
Step 1 of 3: phosphoglycerate dehydrogenase (EC 1.1.1.95); 2-oxoglutarate reductase (EC 1.1.1.399). Genes: SAMN05192589_103103 (A0A1G6NZE2)
  (2R)-3-phosphoglycerate + NAD(+) = 3-phosphooxypyruvate + NADH + H(+) [RHEA:12641]
  (R)-2-hydroxyglutarate + NAD(+) = 2-oxoglutarate + NADH + H(+) [RHEA:49612]
Step 2 of 3: phosphoserine transaminase (EC 2.6.1.52). Genes: serC (SAMN05192589_101309, A0A1G6J3U0)
  O-phospho-L-serine + 2-oxoglutarate = 3-phosphooxypyruvate + L-glutamate [RHEA:14329]
  4-(phosphooxy)-L-threonine + 2-oxoglutarate = (R)-3-hydroxy-2-oxo-4-phosphooxybutanoate + L-glutamate [RHEA:16573]
Step 3 of 3: phosphoserine phosphatase (EC 3.1.3.3). Genes: SAMN05192589_11534 (A0A1G7BY88)
  O-phospho-L-serine + H2O = L-serine + phosphate [RHEA:21208]
  O-phospho-D-serine + H2O = D-serine + phosphate [RHEA:24873]

Pathway: L-serine biosynthesis (amino-acid biosynthesis) in Paracidovorax valerianellae.
